# Predicted complex IRF2BP1-IRF2BP2-IRF2BPL
Organism: Homo sapiens
Complex Portal accession: CPX-19472

Components:
IRF2BP2 (Interferon regulatory factor 2-binding protein 2, UniProt Q7Z5L9)
IRF2BP1 (Interferon regulatory factor 2-binding protein 1, UniProt Q8IU81)
IRF2BPL (Probable E3 ubiquitin-protein ligase IRF2BPL, UniProt Q9H1B7)

hu.MAP: huMAP3_02536.1
Evidence: machine learning method evidence used in automatic assertion (ECO:0008004)